Gut microbiome atlas model msp_0239: Alanine, aspartate and glutamate metabolism
Organism: Sutterellaceae bacterium 4NBBH2 (metagenomic species pangenome msp_0239)
16 reactions.
The model file names no subsystems; reactions are grouped by the subsystem or pathway that their identifiers have in BiGG, VMH, KEGG or MetaCyc, so a group may be only a fragment of its pathway.

reaction | equation | compartment | EC | gene rule | PMID
2-Oxoglutaramate amidohydrolase | H2O + 2-Oxoglutaramate → NH3 + 2-Oxoglutarate | cytosol | 3.5.1.3 | - | -
L-Glutamate:NADP+ oxidoreductase (transaminating) | NADPH + 2-Oxoglutarate + L-Glutamine + H+ → NADP + 2 L-Glutamate | cytosol | 1.4.1.13 | - | -
L-Glutamate:ammonia ligase (ADP-forming) | ATP + NH3 + L-Glutamate → ADP + Phosphate + L-Glutamine + H+ | cytosol | 6.3.1.2 | - | -
L-Glutamine amidohydrolase | H2O + L-Glutamine → NH3 + L-Glutamate | cytosol | 3.5.1.2, 3.5.1.38, 6.3.5.5 | - | -
L-Alanine:2-oxoglutarate aminotransferase | 2-Oxoglutarate + L-Alanine ⇌ Pyruvate + L-Glutamate | cytosol | 2.6.1.2 | - | -
L-Alanine:NAD+ oxidoreductase (deaminating) | NADH + NH3 + Pyruvate + H+ → H2O + NAD + L-Alanine | cytosol | 1.4.1.1 | - | -
4-Aminobutanoate:2-oxoglutarate aminotransferase | 2-Oxoglutarate + GABA ⇌ L-Glutamate + 4-Oxobutanoate | cytosol | 2.6.1.19 | - | -
Succinate-semialdehyde:NADP+ oxidoreductase | H2O + NADP + 4-Oxobutanoate → NADPH + Succinate + 2 H+ | cytosol | 1.2.1.16 | - | -
L-Glutamine:D-fructose-6-phosphate aminotransferase (hexose | L-Glutamine + D-fructose-6-phosphate → L-Glutamate + D-Glucosamine phosphate | cytosol | 2.6.1.16 | - | -
L-Glutamate:NADP+ oxidoreductase (deaminating) | NADPH + NH3 + 2-Oxoglutarate + H+ → H2O + NADP + L-Glutamate | cytosol | 1.4.1.3, 1.4.1.4 | - | -
2-Oxosuccinamate amidohydrolase | H2O + 2-Oxosuccinamate → NH3 + Oxaloacetate | cytosol | 3.5.1.3 | - | -
L-Asparagine amidohydrolase | H2O + L-Asparagine → NH3 + L-Aspartate | cytosol | 3.5.1.1, 3.5.1.38 | - | -
L-Aspartate ammonia-lyase | L-Aspartate → NH3 + Fumarate | cytosol | 3.5.1.38, 4.3.1.1 | - | -
L-Aspartate racemase | L-Aspartate ⇌ D-Aspartate | cytosol | 5.1.1.13 | - | -
L-Citrulline:L-aspartate ligase (AMP-forming) | ATP + L-Aspartate + Citrulline ⇌ PPi + AMP + L-Argininosuccinate | cytosol | 6.3.4.5 | - | -
N-(L-Argininosuccinate) arginie-lyase | L-Argininosuccinate → L-Arginine + Fumarate | cytosol | 4.3.2.1 | - | -